Valine, leucine and isoleucine biosynthesis - Penicillium psychrofluorescens
KEGG pathway ppsf00290
Organism: Penicillium psychrofluorescens (Eukaryotes > Fungi > Ascomycetes > Eurotiomycetes)
Genes are placed on KEGG's reference pathway by orthology. The organism may not use every step.
Only part of this genome's gene assignments is listed here.
Class: Metabolism > Amino acid metabolism

[Valine/isoleucine biosynthesis, pyruvate => valine / 2-oxobutanoate => isoleucine (module M00019, complete in this genome)]
1. Pyruvate => (S)-2-Acetolactate. (S)-2-Acetolactate + CO2 <=> 2 Pyruvate (R00226, EC 2.2.1.6). Catalysed by acetolactate synthase I/III small subunit: PFLUO_LOCUS8113 (300794356).
2. (S)-2-Acetolactate <=> 3-Hydroxy-3-methyl-2-oxobutanoic acid (R05071, EC 1.1.1.86). Catalysed by ketol-acid reductoisomerase: PFLUO_LOCUS2168 (300787751).
3. 3-Hydroxy-3-methyl-2-oxobutanoic acid <=> (R)-2,3-Dihydroxy-3-methylbutanoate. (R)-2,3-Dihydroxy-3-methylbutanoate + NADP+ <=> 3-Hydroxy-3-methyl-2-oxobutanoic acid + NADPH + H+ (R04440, EC 1.1.1.86). Catalysed by ketol-acid reductoisomerase: PFLUO_LOCUS2168.
  Alternative to steps 2-3: (S)-2-Acetolactate => (R)-2,3-Dihydroxy-3-methylbutanoate. (R)-2,3-Dihydroxy-3-methylbutanoate + NADP+ <=> (S)-2-Acetolactate + NADPH + H+ (R04439, EC 1.1.1.86). Catalysed by ketol-acid reductoisomerase: PFLUO_LOCUS2168.
4. (R)-2,3-Dihydroxy-3-methylbutanoate => 3-Methyl-2-oxobutanoic acid. (R)-2,3-Dihydroxy-3-methylbutanoate <=> 3-Methyl-2-oxobutanoic acid + H2O (R04441, EC 4.2.1.9). Catalysed by dihydroxy-acid dehydratase: ilv3B (300787071), ilv3 (300787860).
5. 3-Methyl-2-oxobutanoic acid => L-Valine. L-Valine + 2-Oxoglutarate <=> 3-Methyl-2-oxobutanoic acid + L-Glutamate (R01214, EC 2.6.1.42). Catalysed by branched-chain amino acid aminotransferase: PFLUO_LOCUS103 (300786487), PFLUO_LOCUS3823 (300789590), PFLUO_LOCUS62 (300792229), PFLUO_LOCUS8468 (300794749).
6. New starting compound: 2-Oxobutanoate => (S)-2-Aceto-2-hydroxybutanoate. Pyruvate + 2-Oxobutanoate <=> (S)-2-Aceto-2-hydroxybutanoate + CO2 (R08648, EC 2.2.1.6). Catalysed by acetolactate synthase I/III small subunit: PFLUO_LOCUS8113.
7. (S)-2-Aceto-2-hydroxybutanoate <=> (R)-3-Hydroxy-3-methyl-2-oxopentanoate (R05069, EC 1.1.1.86). Catalysed by ketol-acid reductoisomerase: PFLUO_LOCUS2168.
8. (R)-3-Hydroxy-3-methyl-2-oxopentanoate <=> (R)-2,3-Dihydroxy-3-methylpentanoate. (R)-2,3-Dihydroxy-3-methylpentanoate + NADP+ <=> (R)-3-Hydroxy-3-methyl-2-oxopentanoate + NADPH + H+ (R05068, EC 1.1.1.86). Catalysed by ketol-acid reductoisomerase: PFLUO_LOCUS2168.
9. (R)-2,3-Dihydroxy-3-methylpentanoate => (S)-3-Methyl-2-oxopentanoic acid. (R)-2,3-Dihydroxy-3-methylpentanoate <=> (S)-3-Methyl-2-oxopentanoic acid + H2O (R05070, EC 4.2.1.9). Catalysed by dihydroxy-acid dehydratase: ilv3B, ilv3.
10. (S)-3-Methyl-2-oxopentanoic acid => L-Isoleucine. L-Isoleucine + 2-Oxoglutarate <=> (S)-3-Methyl-2-oxopentanoic acid + L-Glutamate (R02199, EC 2.6.1.42). Catalysed by branched-chain amino acid aminotransferase: PFLUO_LOCUS103, PFLUO_LOCUS3823, PFLUO_LOCUS62, PFLUO_LOCUS8468.

[Leucine biosynthesis, 2-oxoisovalerate => 2-oxoisocaproate (module M00432, complete in this genome)]
1. 3-Methyl-2-oxobutanoic acid + Acetyl-CoA => alpha-Isopropylmalate. alpha-Isopropylmalate + CoA <=> Acetyl-CoA + 3-Methyl-2-oxobutanoic acid + H2O (R01213, EC 2.3.3.13). Catalysed by 2-isopropylmalate synthase: PFLUO_LOCUS1198 (300786673).
2. alpha-Isopropylmalate <=> (2R,3S)-3-Isopropylmalate. Reaction R03968 then R04001.
3. (2R,3S)-3-Isopropylmalate => 4-Methyl-2-oxopentanoate. (2R,3S)-3-Isopropylmalate + NAD+ <=> (2S)-2-Isopropyl-3-oxosuccinate + NADH + H+ (R04426, EC 1.1.1.85). Catalysed by 3-isopropylmalate dehydrogenase: leu2A (300786536), PFLUO_LOCUS8580 (300794874). Then: 4-Methyl-2-oxopentanoate + CO2 <=> (2S)-2-Isopropyl-3-oxosuccinate (R01652). Non-enzymatic.

[Further reactions]
  L-Threonine => 2-Oxobutanoate. L-Threonine <=> 2-Oxobutanoate + Ammonia (R00996, EC 4.3.1.19). Catalysed by threonine dehydratase: PFLUO_LOCUS2169 (300787752), PFLUO_LOCUS8005 (300794236); L-serine/L-threonine ammonia-lyase: PFLUO_LOCUS1860 (300787409), PFLUO_LOCUS8038 (300794272).
  D-erythro-3-Methylmalate => 2-Oxobutanoate. 2-Oxobutanoate + CO2 + NADH + H+ <=> D-erythro-3-Methylmalate + NAD+ (R00994, EC 1.1.1.85). Catalysed by 3-isopropylmalate dehydrogenase: leu2A, PFLUO_LOCUS8580.
  L-Leucine <=> 4-Methyl-2-oxopentanoate. L-Leucine + 2-Oxoglutarate <=> 4-Methyl-2-oxopentanoate + L-Glutamate (R01090, EC 2.6.1.42). Catalysed by branched-chain amino acid aminotransferase: PFLUO_LOCUS103, PFLUO_LOCUS3823, PFLUO_LOCUS62, PFLUO_LOCUS8468.

[Modules complete in this genome]
  Valine/isoleucine biosynthesis, pyruvate => valine / 2-oxobutanoate => isoleucine (M00019)
  Isoleucine biosynthesis, threonine => 2-oxobutanoate => isoleucine (M00570)
  Leucine biosynthesis, 2-oxoisovalerate => 2-oxoisocaproate (M00432)
